MapMan bin: Lipid metabolism > glycerolipid biosynthesis > phosphatidate > mitochondrial lysophosphatidate biosynthesis > glycerol-3-phosphate acyltransferase (GPAT1-3)
Species: Triticum aestivum
Database: MapMan bin assignment (PLAZA 5.0)
Identifier: 5.2.1.3.1
Parent bin: Lipid metabolism > glycerolipid biosynthesis > phosphatidate > mitochondrial lysophosphatidate biosynthesis

Genes assigned to this bin (22):
LOC123062409, LOC123114132, LOC123048843, LOC123083835, LOC123069276, LOC123079549, LOC123087794, LOC123184847, LOC123060709, LOC123119750, LOC123077801, LOC123078628, LOC123166983, LOC123065833, LOC123106683, LOC123096772, LOC123061551, LOC123161625, TraesCS5B03G0233000, LOC123040825, LOC123070185, LOC123123620
